Organism: Chroogloeocystis siderophila 5.2 s.c.1. Proteins placed by automatic annotation (unreviewed entries).

Sub-pathway: (S)-lactate from pyruvate
Step 1 of 1: L-lactate dehydrogenase (EC 1.1.1.27). Genes: ldh (NIES1031_12510, A0A1U7HQF1)
  (S)-lactate + NAD(+) = pyruvate + NADH + H(+) [RHEA:23444]

Pathway: pyruvate fermentation to lactate (fermentation) in Chroogloeocystis siderophila 5.2 s.c.1.
